L-valine biosynthesis in Robertmurraya kyonggiensis

Class: Amino-acid biosynthesis. Proteins placed by automatic annotation (unreviewed entries).

Sub-pathway: L-valine from pyruvate
Step 1 of 4: acetolactate synthase (EC 2.2.1.6). Genes: ilvB (FA727_16150, A0A4U1D1I6), ilvN (FA727_16145, A0A4U1D366)
  2 pyruvate + H(+) = (2S)-2-acetolactate + CO2 [RHEA:25249]
Step 2 of 4: ketol-acid reductoisomerase (NADP(+)) (EC 1.1.1.86); ketol-acid reductoisomerase [NAD(P)(+)] (EC 1.1.1.383). Genes: ilvC (FA727_16140, A0A4U1D3G4)
  (2R)-2,3-dihydroxy-3-methylbutanoate + NADP(+) = (2S)-2-acetolactate + NADPH + H(+) [RHEA:22068]
  (2R,3R)-2,3-dihydroxy-3-methylpentanoate + NADP(+) = (S)-2-ethyl-2-hydroxy-3-oxobutanoate + NADPH + H(+) [RHEA:13493]
Step 3 of 4: dihydroxy-acid dehydratase (EC 4.2.1.9). Genes: ilvD (FA727_02295, A0A4V5P4V2)
  (2R,3R)-2,3-dihydroxy-3-methylpentanoate = (S)-3-methyl-2-oxopentanoate + H2O [RHEA:27694]
  (2R)-2,3-dihydroxy-3-methylbutanoate = 3-methyl-2-oxobutanoate + H2O [RHEA:24809]
Step 4 of 4: branched-chain-amino-acid transaminase (EC 2.6.1.42). Genes: ilvE (FA727_16155, A0A4U1D051)
  L-valine + 2-oxoglutarate = 3-methyl-2-oxobutanoate + L-glutamate [RHEA:24813]
  L-leucine + 2-oxoglutarate = 4-methyl-2-oxopentanoate + L-glutamate [RHEA:18321]
  L-isoleucine + 2-oxoglutarate = (S)-3-methyl-2-oxopentanoate + L-glutamate [RHEA:24801]
